Ethanolamine degradation in Hathewaya histolytica

Class: Amine and polyamine degradation. Proteins placed by automatic annotation (unreviewed entries).

Member: ethanolamine ammonia-lyase (EC 4.3.1.7). Genes: eutC (NCTC503_00600, A0A4U9R0E7), eutB (NCTC503_00599, A0A4U9R161)
  ethanolamine = acetaldehyde + NH4(+) [RHEA:15313]
